Pathway: Biosynthesis of vancomycin group antibiotics - Methylibium sp. Pch-M
KEGG pathway metp01055
Organism: Methylibium sp. Pch-M (Prokaryotes > Bacteria > Betaproteobacteria > Methylibium)
Projected from a reference pathway through KEGG orthologs, so not all of it need apply to this organism.
Only part of this genome's gene assignments is listed here.
Class: Metabolism > Metabolism of terpenoids and polyketides

Reactions
- dTDP-glucose => dTDP-4-oxo-6-deoxy-D-glucose. dTDP-glucose <=> dTDP-4-oxo-6-deoxy-D-glucose + H2O (R06513, EC 4.2.1.46). Catalysed by dTDP-glucose 4,6-dehydratase: rfbB (C1M51_12270).
